Pathway: Nicotinate and nicotinamide metabolism - Escherichia sp. E4742
KEGG pathway esz00760
Organism: Escherichia sp. E4742 (Prokaryotes > Bacteria > Enterobacteria > Escherichia)
The steps and any description are KEGG's general ones. This genome's genes are matched to them by orthology.
Class: Metabolism > Metabolism of cofactors and vitamins

NAD biosynthesis, aspartate => quinolinate => NAD (module M00115, complete in this genome)
1. L-Aspartate => Iminoaspartate. L-Aspartate + Oxygen <=> Iminoaspartate + Hydrogen peroxide (R00481, EC 1.4.3.16). Catalysed by L-aspartate oxidase: nadB (FEM44_02870).
2. Iminoaspartate => Quinolinate. Quinolinate + 2 H2O + Orthophosphate <=> Iminoaspartate + Glycerone phosphate (R04292, EC 2.5.1.72). Catalysed by quinolinate synthase: nadA (FEM44_18230).
3. Quinolinate => Nicotinate D-ribonucleotide. Nicotinate D-ribonucleotide + Diphosphate + CO2 <=> Quinolinate + 5-Phospho-alpha-D-ribose 1-diphosphate (R03348, EC 2.4.2.19). Catalysed by nicotinate-nucleotide pyrophosphorylase (carboxylating): nadC (FEM44_15020).
4. Nicotinate D-ribonucleotide <=> Deamino-NAD+. ATP + Nicotinate D-ribonucleotide <=> Diphosphate + Deamino-NAD+ (R03005, EC 2.7.7.1, 2.7.7.18). Catalysed by nicotinate-nucleotide adenylyltransferase: nadD (FEM44_17615); HTH-type transcriptional regulator, transcriptional repressor of NAD biosynthesis genes: nadR (FEM44_14455).
5. Deamino-NAD+ => NAD+. ATP + Deamino-NAD+ + Ammonia <=> AMP + Diphosphate + NAD+ (R00189, EC 6.3.1.5). Catalysed by NAD+ synthase: nadE (FEM44_23630).

Further reactions
  Succinate semialdehyde => Succinate. Succinate semialdehyde + NAD+ + H2O <=> Succinate + NADH + H+ (R00713, EC 1.2.1.16, 1.2.1.24). Catalysed by succinate-semialdehyde dehydrogenase / glutarate-semialdehyde dehydrogenase: gabD (FEM44_03125); succinate-semialdehyde dehydrogenase: FEM44_22730.
  Succinate semialdehyde => Succinate. Succinate semialdehyde + NADP+ + H2O <=> Succinate + NADPH + H+ (R00714, EC 1.2.1.16, 1.2.1.79). Catalysed by succinate-semialdehyde dehydrogenase / glutarate-semialdehyde dehydrogenase: gabD; succinate-semialdehyde dehydrogenase: FEM44_22730.
  Nicotinate D-ribonucleotide <=> Nicotinate. Nicotinate D-ribonucleotide + Diphosphate + ADP + Orthophosphate <=> Nicotinate + 5-Phospho-alpha-D-ribose 1-diphosphate + ATP + H2O + H+ (R01724, EC 6.3.4.21). Catalysed by nicotinate phosphoribosyltransferase: pncB (FEM44_19230).
  Nicotinate D-ribonucleotide => Nicotinate D-ribonucleoside. Nicotinate D-ribonucleotide + H2O <=> Nicotinate D-ribonucleoside + Orthophosphate (R03346, EC 3.1.3.5). Catalysed by 5'-nucleotidase: nagD (FEM44_17775); 5'/3'-nucleotidase: surE (FEM44_03610); 5'-nucleotidase / UDP-sugar diphosphatase: FEM44_16945.
  Nicotinate D-ribonucleoside <=> Nicotinate. Nicotinate D-ribonucleoside + Orthophosphate <=> Nicotinate + alpha-D-Ribose 1-phosphate + H+ (R02295, EC 2.4.2.1). Catalysed by purine-nucleoside phosphorylase: xapA (FEM44_02095); purine-nucleoside phosphorylase: deoD (FEM44_14425).
  Deamino-NAD+ => Nicotinate D-ribonucleotide. Deamino-NAD+ + H2O <=> AMP + Nicotinate D-ribonucleotide (R03004, EC 3.6.1.22, 3.6.1.9). Catalysed by NAD+ diphosphatase: nudC (FEM44_11715); nucleoside triphosphate diphosphatase: mazG (FEM44_03810).
  Nicotinamide => Nicotinate. Nicotinamide + H2O <=> Nicotinate + Ammonia (R01268, EC 3.5.1.19). Catalysed by nicotinamidase/pyrazinamidase: pncA (FEM44_23770).
  NAD+ => Nicotinamide D-ribonucleotide. NAD+ + H2O <=> AMP + Nicotinamide D-ribonucleotide (R00103, EC 3.6.1.22, 3.6.1.9). Catalysed by NAD+ diphosphatase: nudC; nucleoside triphosphate diphosphatase: mazG.
  Nicotinamide D-ribonucleotide <=> NAD+. ATP + Nicotinamide D-ribonucleotide <=> Diphosphate + NAD+ (R00137, EC 2.7.7.1, 2.7.7.18). Catalysed by nicotinate-nucleotide adenylyltransferase: nadD; HTH-type transcriptional regulator, transcriptional repressor of NAD biosynthesis genes: nadR.
  NAD+ => NADP+. ATP + NAD+ <=> ADP + NADP+ (R00104, EC 2.7.1.23). Catalysed by NAD+ kinase: nadK (FEM44_03080).
  NAD+ <=> NADP+. NADPH + NAD+ <=> NADP+ + NADH (R00112, EC 1.6.1.1). Catalysed by NAD(P) transhydrogenase: FEM44_11535.
  NAD+ => Nicotinamide. NAD+ + Histone N6-acetyl-L-lysine + H2O <=> Nicotinamide + Histone-L-lysine + O-Acetyl-ADP-ribose + H+ (R10633, EC 2.3.1.286). Catalysed by NAD-dependent protein deacetylase/lipoamidase: cobB (FEM44_20420).
  NAD+ => Nicotinamide. NAD+ + Protein N6-acetyl-L-lysine + H2O <=> Nicotinamide + Protein lysine + O-Acetyl-ADP-ribose + H+ (R10634, EC 2.3.1.286). Catalysed by NAD-dependent protein deacetylase/lipoamidase: cobB.
  NAD+ <=> NADP+. NADPH + NAD+ + H+ <=> NADP+ + NADH + H+ (R13176, EC 7.1.1.1). Catalysed by proton-translocating NAD(P)+ transhydrogenase subunit alpha: pntA (FEM44_22940); proton-translocating NAD(P)+ transhydrogenase subunit beta: pntB (FEM44_22935).
  Nicotinamide D-ribonucleotide => Nicotinate D-ribonucleotide. Nicotinamide D-ribonucleotide + H2O <=> Nicotinate D-ribonucleotide + Ammonia (R02322, EC 3.5.1.42). Catalysed by nicotinamide-nucleotide amidase: pncC (FEM44_03355).
  Nicotinamide D-ribonucleotide => Nicotinamide-beta-riboside. Nicotinamide D-ribonucleotide + H2O <=> Nicotinamide-beta-riboside + Orthophosphate (R02323, EC 3.1.3.5). Catalysed by 5'-nucleotidase: nagD; 5'/3'-nucleotidase: surE; 5'-nucleotidase / UDP-sugar diphosphatase: FEM44_16945.
  Nicotinamide-beta-riboside <=> Nicotinamide. Nicotinamide-beta-riboside + Orthophosphate <=> Nicotinamide + alpha-D-Ribose 1-phosphate (R02294, EC 2.4.2.1). Catalysed by purine-nucleoside phosphorylase: xapA; purine-nucleoside phosphorylase: deoD.
  Nicotinamide-beta-riboside => Nicotinamide D-ribonucleotide. ATP + Nicotinamide-beta-riboside <=> ADP + Nicotinamide D-ribonucleotide (R02324, EC 2.7.1.22). Catalysed by HTH-type transcriptional regulator, transcriptional repressor of NAD biosynthesis genes: nadR.

Modules complete in this genome
  NAD biosynthesis, aspartate => quinolinate => NAD (M00115)
